Carbohydrate metabolism

Organism: Galdieria sulphuraria
Source: Plant Reactome R-GSU-2883407; GO: carbohydrate metabolic process (GO:0005975)

Inferred computationally, by protein orthology, from the curated rice pathway; names of forms and residue numbers follow that pathway's proteins.

Part of: Metabolism and regulation
Sub-pathways:
- CMP-KDO biosynthesis II (from D-arabinose 5-phosphate)
- Cytosolic glycolysis
- Plastid glycolysis
- Calvin cycle
- Dolichyl-diphosphooligosaccharide biosynthesis
- Starch biosynthesis
- Sucrose biosynthesis
- GDP-D-rhamnose biosynthesis
- GDP-L-fucose biosynthesis I (from GDP-D-mannose)
- GDP-mannose metabolism
- UDP-D-xylose biosynthesis
- UDP-L-arabinose biosynthesis and transport
- Galactose degradation II
- Glycerol degradation I
- Mannose degradation
- Trehalose biosynthesis I
- Trehalose degradation II
- Xylose degradation

Participating genes (sub-pathways included) (41): Gasu_00270, Gasu_00860, Gasu_01050, Gasu_01880, Gasu_03170, Gasu_08170, Gasu_14410, Gasu_16330, Gasu_18200, Gasu_19690, Gasu_20090, Gasu_20100, Gasu_20140, Gasu_21170, Gasu_25840, Gasu_28560, Gasu_29340, Gasu_29840, Gasu_31220, Gasu_37650, Gasu_38450, Gasu_46450, Gasu_46540, Gasu_47860, Gasu_48050, Gasu_48130, Gasu_48500, Gasu_50150, Gasu_50970, Gasu_51780, Gasu_51810, Gasu_51920, Gasu_54210, Gasu_54930, Gasu_55180, Gasu_55870, Gasu_58190, Gasu_59080, Gasu_60010, Gasu_60820, Gasu_63700